RNA processing > pre-RNA splicing > U2-type-intron-specific major spliceosome > U5 small nuclear ribonucleoprotein particle (snRNP) > protein factor (snRNP40/U5-40kDa)
Solanum lycopersicum, MapMan bin assignment (MapMan store resource 539)

Identifier: 16.1.1.4.3
Parent bin: RNA processing > pre-RNA splicing > U2-type-intron-specific major spliceosome > U5 small nuclear ribonucleoprotein particle (snRNP)

Genes assigned to this bin (1):
- Solyc03g059100
